Organism: Octadecabacter antarcticus 307. Proteins placed by automatic annotation (unreviewed entries).

Other members. Genes: OAN307_c07050 (M9R2G6)

Pathway: Calvin cycle (carbohydrate biosynthesis) in Octadecabacter antarcticus 307.
